Oxidative phosphorylation in Roseiarcus fermentans

Class: Energy metabolism. Proteins placed by automatic annotation (unreviewed entries).

Member: cytochrome-c oxidase (EC 7.1.1.9). Genes: DFR50_14330 (A0A366EMP7), DFR50_1159 (A0A366FB64)
  4 Fe(II)-[cytochrome c] + O2 + 8 H(+)(in) = 4 Fe(III)-[cytochrome c] + 2 H2O + 4 H(+)(out) [RHEA:11436]
Other members. Genes: DFR50_14327 (A0A366EMF6)
